FMN biosynthesis in Adlercreutzia mucosicola

Class: Cofactor biosynthesis. Proteins placed by automatic annotation (unreviewed entries).

Sub-pathway: FMN from riboflavin (ATP route)
Step 1 of 1: riboflavin kinase (EC 2.7.1.26); FAD synthase (EC 2.7.7.2). Genes: ribF (GKZ27_00810, A0A6N8JLT7)
  riboflavin + ATP = FMN + ADP + H(+) [RHEA:14357]
  FMN + ATP + H(+) = FAD + diphosphate [RHEA:17237]
